One subsystem of KBase model GCF_000022205.1, a genome-scale metabolic model of Halorubrum lacusprofundi ATCC 49239: 3 reactions and 3 genes.
The model file names no subsystems; reactions are grouped by the subsystem or pathway that their identifiers have in BiGG, VMH, KEGG or MetaCyc, so a group may be only a fragment of its pathway.

- ATP + N2-Acetyl-L-aminoadipate ⇌ ADP + N2-Acetyl-L-aminoadipyl-delta-phosphate in the cytosol. N2-acetyl-L-aminoadipate kinase (EC 2.7.2.-), encoded by HLAC_RS12980.
- NADPH + H+ + N2-Acetyl-L-aminoadipyl-delta-phosphate → NADP + Phosphate + N2-Acetyl-L-aminoadipate semialdehyde in the cytosol. rxn04658 (EC 1.2.1.-), encoded by argC.
- H2O + N2-Acetyl-L-lysine ⇌ Acetate + L-Lysine in the cytosol. rxn04660 (EC 3.5.1.-), encoded by HLAC_RS12970.

Genes: HLAC_RS12980, HLAC_RS12970, argC

Subsystem: L-lysine biosynthesis V